One subsystem of Gut microbiome atlas model msp_0994, a genome-scale metabolic model of Selenomonadaceae bacterium UBA2829 (metagenomic species pangenome msp_0994): 13 reactions.
The model file names no subsystems; reactions are grouped by the subsystem or pathway that their identifiers have in BiGG, VMH, KEGG or MetaCyc, so a group may be only a fragment of its pathway.

reaction | equation | compartment | EC | gene rule | PMID
2-Dehydro-3-deoxy-D-octonate-8-phosphate | H2O + Phosphoenolpyruvate + D-Arabinose5-phosphate -> Phosphate + H+ + 3-Deoxy-D-manno-octulosonate8-phosphate | cytosol | 2.5.1.55, 4.1.2.16 | - | -
CTP:3-deoxy-D-manno-octulosonate cytidylyltransferase | CTP + KDO -> PPi + CMP-KDO | cytosol | 2.7.7.38 | - | -
3-deoxy-D-manno-octulosonic acid transferase | CMP-KDO + Lipid IV(A) <-> CMP + KDO-lipid IV(A) | cytosol | 2.-.-.- | - | -
3-deoxy-D-manno-octulosonic acid transferase | CMP-KDO + KDO-lipid IV(A) <-> CMP + kdo2-lipid iva | cytosol | 2.-.-.- | - | -
Endotoxin Synthesis (lauroyl transferase) | kdo2-lipid iva + Dodecanoyl-ACP -> Lauroyl-KDO2-lipid IV(A) + ACP | cytosol | 2.3.1.- | - | -
D-glycero-D-manno-hepose 1-phosphate adenyltransferase | ATP + D-Glycero-D-manno-heptose1-phosphate <-> PPi + ADP-D-glycero-D-manno-heptose | cytosol | 2.7.-.-, 2.7.7.- | - | -
sedoheptulose 7-phosphate isomerase | Sedoheptulose7-phosphate <-> D-Glycero-D-manno-heptose7-phosphate | cytosol | 5.-.-.- | - | -
D-glycero-D-manno-heptose 7-phosphate kinase | ATP + D-Glycero-D-manno-heptose7-phosphate -> ADP + D-Glycero-D-manno-heptose1-7-bisphosphate | cytosol | 2.7.-.-, 2.7.1.- | - | -
(R)-3-Hydroxytetradecanoly-[acyl-carrier-protein]:UDP-N-acetyl- | UDP-N-acetylglucosamine + HMA -> UDP-3-O-(beta-hydroxymyristoyl)-N-acetylglucosamine + ACP | cytosol | 2.3.1.129 | - | -
UDP-3-O-acetylglucosamine deacetylase | H2O + UDP-3-O-(beta-hydroxymyristoyl)-N-acetylglucosamine -> Acetate + UDP-3-O-(beta-hydroxymyristoyl)-D-glucosamine | cytosol | 3.5.1.- | - | -
UDP-3-O-(3-hydroxymyristoyl)glucosamine acyltransferase | UDP-3-O-(beta-hydroxymyristoyl)-D-glucosamine + HMA -> H+ + UDP-2,3-bis(3-hydroxytetradecanoyl)glucosamine + ACP | cytosol | 2.3.1.- | - | -
UDP-2,3-bis(3-hydroxytetradecanoyl)-beta-D-glucosamine:2,3-bis-(3- | UDP-2,3-bis(3-hydroxytetradecanoyl)glucosamine + Lipid X <-> UDP + Lipid A disaccharide | cytosol | 2.4.1.182 | - | -
ATP:2,3,2',3'-tetrakis(3-hydroxytetradecanoyl)-D-glucosaminyl-beta- | ATP + Lipid A disaccharide -> ADP + Lipid IV(A) | cytosol | 2.7.1.130 | - | -

Subsystem: Lipopolysaccharide biosynthesis